glycolysis I (from glucose 6-phosphate)

Organism: Solanum pennellii
Source: SpennelliiCyc enzyme list, placed on PMN pathways by enzyme name (computationally predicted pathway/genome database)

Identifier: GLYCOLYSIS
Synonyms: Embden-Meyerhof pathway; Embden-Meyerhof-Parnas pathway; EMP pathway; glycolysis (plastidic)
Pathway class: Glycolysis
Linked pathways: pyruvate -> pyruvate decarboxylation to acetyl CoA -> Amino Acid Biosynthesis; 3-phospho-D-glycerate -> L-serine biosynthesis I; β-D-fructofuranose 6-phosphate -> D-allose degradation -> D-mannose degradation -> D-sorbitol degradation II
Evidence in the reference record: experimental

Summary (from the reference record of this pathway):
General Information: The glycolysis pathway represented here is also known as the 'Embden-Meyerhof-Parnas pathway'. First identified in yeast cells and mammalian tissue, it is now also seen as the 'central' metabolic pathway in plants, and can be found, if at least in part, in all organisms. Glycolysis has evolved as a catabolic anaerobic pathway that fulfills two essential functions: i) it oxidizes hexoses to generate ATP, reductants and pyruvate, and ii) it is an amphibolic pathway (pathway that involves both catabolism and anabolism) because it can reversibly produce hexoses from various low-molecular weight molecules. The ultimate purpose of the pathway is to convert carbon in its reduced form in storage carbohydrates (e.g. glycogen, starch and simpler carbohydrates such as sucrose, D-glucose and D-galactose). In plants, glycolysis is the predominant pathway fueling respiration (see TCA cycle II (plants and fungi)) because, unlike animal mitochondria, plant mitochondria rarely respire fatty acids. In plants, this pathway occurs in two different subcellular locations: the cytosol and plastids, which are the sites of sucrose degradation III (sucrose invertase) and starch degradation I, respectively. Whereas the plastidic glycolysis pathway (this pathway) is identical to the conventional microbial glycolysis, the cytosolic pathway (see glycolysis IV (plant cytosol)) is slightly modified. These pathways can interact with one another though the action of highly selective transporters present in the inner plastid envelope. In chloroplasts in the dark, as well as in plastids of non-photosynthetic tissues, the primary function of glycolysis I (from glucose 6-phosphate) is the degradation of starch to generate carbon skeletons, reductants and ATP for anabolic pathways such as that of fatty acid biosynthesis initiation I via pyruvate decarboxylation to acetyl CoA. In the cytosol, the same products are generated from the degradation of sucrose via glycolysis IV (plant cytosol). In developing oil seeds, phosphoenoylpyruvate derived from glycolysis IV (plant cytosol) is transported from the cytosol to plastids, where it is further converted to pyruvate then acetyl-CoA to fuel fatty acid and oil biosynthesis[PMID 17892448, 17557808]. The pathway starts with β-D-glucose 6-phosphate, which is made available from a variety of sources (in the plant plastids, it results from starch degradation I). The first committed step of glycolysis is the reversible conversion of β-D-glucose 6-phosphate into β-D-fructofuranose 6-phosphate by an hexose phosphate isomerase, which changes the pyranose configuration of glucose into the furanose configuration of fructose. The second step is catalyzed by a phosphofructokinase in the presence of ATP; this step is irreversible (in the cytosol of plants, see sucrose degradation III (sucrose invertase), an alternative enzyme uses diphosphate instead of ATP). The third step is catalyzed by an aldolase which cleaves fructose 1,6-bisphosphate into interconvertable (they are keto-enol tautomers) two three-carbon fragments: D-glyceraldehyde 3-phosphate and dihydroxyacetone phosphate. The interconversion of these tautomers is facilitated by a triose phosphate isomerase. The following reaction, which adds one phosphate residue to D-glyceraldehyde 3-phosphate to form 1,3-bisphospho-D-glycerate, is freely reversible and requires NAD+ and phosphate. The next step releases one molecule of ATP during the conversion of 1,3-bisphospho-D-glycerate into 3-phospho-D-glycerate by a Mg2+-dependent glyceraldehyde-3-phosphate kinase. The next step requires little energy change and leads to the reversible transfer of a phosphate group from the 3- to the 2-hydroxyl group of glycerate, leading to the formation of 2-phospho-D-glycerate. The removal of a molecule of water by an enolase in the presence of Mg2+ converts 2-phospho-D-glycerate into phosphoenolpyruvate (PEP). The final step of glycolysis involves the ketolization of PEP to pyruvate by a pyruvate kinase, leading to the release of a molecule of ATP. Note on the sucrose-starch relationship: Sucrose and starch biosyntheses are compartmentalized. Sucrose is synthesized in the cytosol, whereas starch is produced in the plastids. The two metabolic route intersect however at the level of 3-phospho-D-glycerate, which can be translocated across the chloroplast membrane via a 3PGA/Pi translocator.

Reactions in order:
1. an [HPr protein]-Nπ-phospho-L-histidine [in] + D-glucopyranose [out] => D-glucopyranose 6-phosphate [in] + an [HPr]-L-histidine [in] (EC 2.7.1.199; TRANS-RXN-157; location: inner membrane (sensu Gram-negative Bacteria))
   no enzyme is linked to this step in the database
2. α-D-glucose 6-phosphate <=> β-D-fructofuranose 6-phosphate (EC 5.3.1.9; PGLUCISOM-RXN)
   enzyme: glucose-6-phosphate isomerase, encoded by Sopen00g007090, Sopen04g030080, Sopen12g006150
3. ATP + β-D-fructofuranose 6-phosphate => H+ + ADP + β-D-fructofuranose 1,6-bisphosphate (EC 2.7.1.11; 6PFRUCTPHOS-RXN)
   enzyme: 6-phosphofructokinase, encoded by Sopen07g023710, Sopen12g031780, Sopen08g019730, Sopen08g019770, Sopen08g019800, Sopen03g024340, Sopen03g027970, Sopen04g006390, Sopen04g007240, Sopen04g028780, Sopen04g028790, Sopen04g034170, Sopen11g005230
4. β-D-fructofuranose 1,6-bisphosphate <=> glycerone phosphate + D-glyceraldehyde 3-phosphate (EC 4.1.2.13; F16ALDOLASE-RXN)
   enzyme: fructose-bisphosphate aldolase, encoded by Sopen02g013330, Sopen07g034090, Sopen01g052510, Sopen02g029140, Sopen09g003990, Sopen10g024250, Sopen10g033050, Sopen05g004440, Sopen06g013360
5. glycerone phosphate <=> D-glyceraldehyde 3-phosphate (EC 5.3.1.1; TRIOSEPISOMERIZATION-RXN)
   enzyme: triose-phosphate isomerase, encoded by Sopen01g053180, Sopen04g005690, Sopen10g024790, Sopen06g001470
6. D-glyceraldehyde 3-phosphate + phosphate + NAD+ <=> H+ + 3-phospho-D-glyceroyl phosphate + NADH (EC 1.2.1.12; GAPOXNPHOSPHN-RXN)
   enzyme: glyceraldehyde-3-phosphate dehydrogenase, encoded by Sopen06g028200, Sopen06g033430, Sopen12g031540, Sopen02g004990, Sopen03g030190, Sopen10g001490, Sopen04g004210, Sopen04g036260, Sopen05g001830, Sopen05g006020, Sopen05g009560
   follows step 4
7. 3-phospho-D-glyceroyl phosphate + ADP <=> 3-phospho-D-glycerate + ATP (EC 2.7.2.3; PHOSGLYPHOS-RXN)
   enzyme: phosphoglycerate kinase, encoded by Sopen07g034750, Sopen07g034760, Sopen09g002930
8. 3-phospho-D-glycerate <=> 2-phospho-D-glycerate (EC 5.4.2.11; RXN-15513)
   enzyme: phosphoglycerate mutase, encoded by Sopen01g054210, Sopen02g039150, Sopen08g029710, Sopen04g024620, Sopen04g028970
9. 2-phospho-D-glycerate <=> phosphoenolpyruvate + H2O (EC 4.2.1.11; 2PGADEHYDRAT-RXN)
   enzyme: enolase, encoded by Sopen06g033040, Sopen01g042480, Sopen09g003760, Sopen09g013190, Sopen03g033590, Sopen10g034960, Sopen01g020660
10. H+ + phosphoenolpyruvate + ADP => pyruvate + ATP (EC 2.7.1.40; PEPDEPHOS-RXN)
   enzyme: pyruvate kinase, encoded by Sopen01g049090, Sopen08g025730, Sopen03g003740, Sopen09g003630, Sopen09g031830, Sopen04g003920, Sopen10g033190, Sopen01g017320, Sopen11g003470, Sopen11g003550, Sopen06g017970

Alternative and reverse reactions (not steps of the forward route):
- reverse (gluconeogenic) reaction: β-D-fructofuranose 1,6-bisphosphate + H2O => β-D-fructofuranose 6-phosphate + phosphate (EC 3.1.3.11; F16BDEPHOS-RXN; location: periplasm (sensu Gram-negative Bacteria), cytosol)
   enzyme: fructose-1,6-bisphosphatase, encoded by Sopen01g042140, Sopen12g029130, Sopen01g048390, Sopen09g006630, Sopen10g015610, Sopen04g027300, Sopen10g036130, Sopen10g036140
- reverse (gluconeogenic) reaction: H2O + pyruvate + ATP <=> 2 H+ + phosphate + phosphoenolpyruvate + AMP (EC 2.7.9.2; PEPSYNTH-RXN)
   no enzyme is linked to this step in the database
- alternative to step 8: 3-phospho-D-glycerate <=> 2-phospho-D-glycerate (EC 5.4.2.12; 3PGAREARR-RXN)
   enzyme: 2,3-bisphosphoglycerate-independent phosphoglycerate mutase, encoded by Sopen07g023400, Sopen06g001330

Genes (76): Sopen01g042140, Sopen12g029130, Sopen01g048390, Sopen09g006630, Sopen10g015610, Sopen04g027300, Sopen10g036130, Sopen10g036140, Sopen00g007090, Sopen04g030080, Sopen12g006150, Sopen07g023710, Sopen12g031780, Sopen08g019730, Sopen08g019770, Sopen08g019800, Sopen03g024340, Sopen03g027970, Sopen04g006390, Sopen04g007240, Sopen04g028780, Sopen04g028790, Sopen04g034170, Sopen11g005230, Sopen02g013330, Sopen07g034090, Sopen01g052510, Sopen02g029140, Sopen09g003990, Sopen10g024250, Sopen10g033050, Sopen05g004440, Sopen06g013360, Sopen01g053180, Sopen04g005690, Sopen10g024790, Sopen06g001470, Sopen06g028200, Sopen06g033430, Sopen12g031540, Sopen02g004990, Sopen03g030190, Sopen10g001490, Sopen04g004210, Sopen04g036260, Sopen05g001830, Sopen05g006020, Sopen05g009560, Sopen07g034750, Sopen07g034760, Sopen09g002930, Sopen01g054210, Sopen02g039150, Sopen08g029710, Sopen04g024620, Sopen04g028970, Sopen07g023400, Sopen06g001330, Sopen06g033040, Sopen01g042480, Sopen09g003760, Sopen09g013190, Sopen03g033590, Sopen10g034960, Sopen01g020660, Sopen01g049090, Sopen08g025730, Sopen03g003740, Sopen09g003630, Sopen09g031830, Sopen04g003920, Sopen10g033190, Sopen01g017320, Sopen11g003470, Sopen11g003550, Sopen06g017970
